A KEGG organism pathway
Organism: Streptomyces gobiensis (Prokaryotes > Bacteria > Actinomycetota > Streptomyces)
Derived from the reference map by orthology, which does not show that the pathway is active here.

## Reactions
  Dolichyl phosphate D-mannose + [Protein]-L-serine <=> Dolichyl phosphate + G13027 (R07620, EC 2.4.1.109). Catalysed by dolichyl-phosphate-mannose-protein mannosyltransferase: test1122_09120.

The pathway described above: Other types of O-glycan biosynthesis - Streptomyces gobiensis
KEGG pathway sgob00514
Class: Metabolism > Glycan biosynthesis and metabolism

O-linked glycosylation is the attachment of monosaccharides to the hydroxyl groups of amino acids, mostly serine and threonine, and is found in eukaryotes, archaea and bacteria. O-glycans exhibit diverse types of modifications where the innermost monosaccharide is N-acetylgalactosamine (map00512), mannose in mammals (map00515), and others (this map) including N-acetylglucosamine, fucose, glucose, galactose, mannose in yeast and arabinose in plants.
